Oxidative phosphorylation in Friedmanniella luteola

Class: Energy metabolism. Proteins placed by automatic annotation (unreviewed entries).

Member: cytochrome-c oxidase (EC 7.1.1.9). Genes: SAMN04488543_0960 (A0A1H1NYF3)
  4 Fe(II)-[cytochrome c] + O2 + 8 H(+)(in) = 4 Fe(III)-[cytochrome c] + 2 H2O + 4 H(+)(out) [RHEA:11436]
